EIF3L: predicted functional interactions
Reactome functional interaction network. Organism: Homo sapiens.

EIF3L has a predicted functional interaction (classifier score) with ABCE1 (0.90), DDX3X (0.91), EIF1 (0.97), EIF1B (0.94), EIF2B5 (0.89), EIF3CL (0.99), EIF4EBP2 (0.89), EIF4G3 (0.97), LARP1 (0.94), RPL5 (0.91).